Siroheme biosynthesis in Chitinophaga ginsengisegetis

Class: Porphyrin-containing compound metabolism. Proteins placed by automatic annotation (unreviewed entries).

Sub-pathway: sirohydrochlorin from precorrin-2
Step 1 of 1: precorrin-2 dehydrogenase (EC 1.3.1.76). Genes: SAMN05660461_1819 (A0A1T5NJD5)
  precorrin-2 + NAD(+) = sirohydrochlorin + NADH + 2 H(+) [RHEA:15613]
